Organism: Ancylostoma caninum. Proteins placed by automatic annotation (unreviewed entries).

Sub-pathway: pyridoxine 5'-phosphate from D-erythrose 4-phosphate
Step 3 of 5: phosphoserine transaminase (EC 2.6.1.52). Genes: ANCCAN_19090 (A0A368FVR0)
  4-(phosphooxy)-L-threonine + 2-oxoglutarate = (R)-3-hydroxy-2-oxo-4-phosphooxybutanoate + L-glutamate [RHEA:16573]
  O-phospho-L-serine + 2-oxoglutarate = 3-phosphooxypyruvate + L-glutamate [RHEA:14329]

Pathway: pyridoxine 5'-phosphate biosynthesis (cofactor biosynthesis) in Ancylostoma caninum.
